Pathway: Methane metabolism - Methylococcus capsulatus
KEGG pathway mca00680
Organism: Methylococcus capsulatus (Prokaryotes > Bacteria > other Gammaproteobacteria > Methylococcus)
Genes are placed on KEGG's reference pathway by orthology. The organism may not use every step.
Class: Metabolism > Energy metabolism

## Formaldehyde assimilation, ribulose monophosphate pathway (module M00345, complete in this genome)
(1) D-Ribulose 5-phosphate + Formaldehyde <=> D-arabino-Hex-3-ulose 6-phosphate (R05338, EC 4.1.2.43). Catalysed by 3-hexulose-6-phosphate synthase: MCA3049, MCA3043; 3-hexulose-6-phosphate synthase / 6-phospho-3-hexuloisomerase: MCA2738.
(2) D-arabino-Hex-3-ulose 6-phosphate <=> D-Fructose 6-phosphate (R05339, EC 5.3.1.27). Catalysed by 6-phospho-3-hexuloisomerase: MCA3044, MCA3050; 3-hexulose-6-phosphate synthase / 6-phospho-3-hexuloisomerase: MCA2738.
(3) D-Fructose 6-phosphate => D-Fructose 1,6-bisphosphate. ATP + D-Fructose 6-phosphate <=> ADP + D-Fructose 1,6-bisphosphate (R00756, EC 2.7.1.11). Catalysed by ATP-dependent phosphofructokinase / diphosphate-dependent phosphofructokinase: MCA1251.
(4) D-Fructose 1,6-bisphosphate <=> D-Glyceraldehyde 3-phosphate. D-Fructose 1,6-bisphosphate <=> Glycerone phosphate + D-Glyceraldehyde 3-phosphate (R01068, EC 4.1.2.13). Catalysed by fructose-bisphosphate aldolase, class II: fbaA-1 (MCA3041), fbaA-2 (MCA3047).

## Methane oxidation, methanotroph, methane => formaldehyde (module M00174, complete in this genome)
(1) Methane => Methanol. Methane + Oxygen + NADH + H+ <=> Methanol + NAD+ + H2O (R01142, EC 1.14.13.25). Catalysed by methane monooxygenase component A alpha chain: mmoX (MCA1194); methane monooxygenase component A beta chain: mmoY (MCA1195); methane monooxygenase component A gamma chain: mmoZ (MCA1198); methane monooxygenase regulatory protein B: mmoB (MCA1196); methane monooxygenase component C: mmoC (MCA1200); methane monooxygenase component D: mmoD (MCA1199). Alternatively: Methane + Hydroquinone + Oxygen <=> Methanol + Quinone + H2O (R09518, EC 1.14.18.3). Catalysed by methane monooxygenase subunit A: pmoA (MCA1797), pmoA2 (MCA2854); methane/ammonia monooxygenase subunit B: pmoB (MCA1796), pmoB2 (MCA2853); methane/ammonia monooxygenase subunit C: pmoC3 (MCA0295), pmoC1 (MCA1798), MCA2855.
(2) Methanol => Formaldehyde. Methanol + 2 Ferricytochrome cL <=> Formaldehyde + 2 Ferrocytochrome cL + 2 H+ (R01146, EC 1.1.2.10, 1.1.2.7). Catalysed by methanol dehydrogenase (cytochrome c) subunit 1: mxaF (MCA0779); methanol dehydrogenase (cytochrome c) subunit 2: mxaI (MCA0782); lanthanide-dependent methanol dehydrogenase: MCA0299.

## Formaldehyde assimilation, serine pathway (module M00346, partly present)
(1) Glycine => L-Serine. 5,10-Methylenetetrahydrofolate + Glycine + H2O <=> Tetrahydrofolate + L-Serine (R00945, EC 2.1.2.1). Catalysed by glycine hydroxymethyltransferase: glyA (MCA1660).
(2) L-Serine => Hydroxypyruvate. L-Serine + Glyoxylate <=> Hydroxypyruvate + Glycine (R00588, EC 2.6.1.45). Catalysed by alanine-glyoxylate transaminase / serine-glyoxylate transaminase / serine-pyruvate transaminase: sgaA (MCA1406).
(3) Hydroxypyruvate => D-Glycerate. Reaction R01388. No gene is listed for this step.
(4) D-Glycerate => 2-Phospho-D-glycerate. Reaction R08572. No gene is listed for this step.
(5) 2-Phospho-D-glycerate <=> Phosphoenolpyruvate. 2-Phospho-D-glycerate <=> Phosphoenolpyruvate + H2O (R00658, EC 4.2.1.11). Catalysed by enolase 1/2/3: eno-2 (MCA2515), eno-1 (MCA1933).
(6) Phosphoenolpyruvate => Oxaloacetate. Reaction R00345. No gene is listed for this step.
(7) Oxaloacetate => (S)-Malate. (S)-Malate + NAD+ <=> Oxaloacetate + NADH + H+ (R00342, EC 1.1.1.37). Catalysed by malate dehydrogenase: mdh (MCA0610).
(8) (S)-Malate => L-Malyl-CoA. ATP + (S)-Malate + CoA <=> ADP + Orthophosphate + L-Malyl-CoA (R01256, EC 6.2.1.9). Catalysed by malate-CoA ligase subunit alpha: sucD-2 (MCA1741); malate-CoA ligase subunit beta: sucC-2 (MCA1740).
(9) L-Malyl-CoA => Glyoxylate. L-Malyl-CoA <=> Acetyl-CoA + Glyoxylate (R00473, EC 4.1.3.24). Catalysed by malyl-CoA/(S)-citramalyl-CoA lyase: MCA1739.
(10) Glyoxylate => Glycine. Reaction R00588 (sgaA), as in step 2 of module M00346.

## Methanofuran biosynthesis (module M00935, partly present)
(1) D-Glyceraldehyde 3-phosphate => (5-Formylfuran-3-yl)methyl phosphate. (5-Formylfuran-3-yl)methyl phosphate + Orthophosphate + 2 H2O <=> 2 D-Glyceraldehyde 3-phosphate (R10935, EC 4.2.3.153). Catalysed by (5-formylfuran-3-yl)methyl phosphate synthase: MCA1243.
(2) (5-Formylfuran-3-yl)methyl phosphate => [5-(Aminomethyl)furan-3-yl]methyl phosphate. Reaction R11038. No gene is listed for this step.
(3) [5-(Aminomethyl)furan-3-yl]methyl phosphate => [5-(Aminomethyl)furan-3-yl]methyl diphosphate. [5-(Aminomethyl)furan-3-yl]methyl phosphate + ATP <=> [5-(Aminomethyl)furan-3-yl]methyl diphosphate + ADP (R11039, EC 2.7.4.31). Catalysed by 5-(aminomethyl)-3-furanmethanol phosphate kinase: MCA2871.
(4) New starting compound: L-Tyrosine => Tyramine. Reaction R00736. No gene is listed for this step.
(5) Tyramine => gamma-Glutamyltyramine. ATP + Tyramine + L-Glutamate <=> ADP + Orthophosphate + gamma-Glutamyltyramine (R10902, EC 6.3.4.24). Catalysed by tyramine---L-glutamate ligase: MCA2868.
(6) [5-(Aminomethyl)furan-3-yl]methyl diphosphate + gamma-Glutamyltyramine => (4-{4-[2-(gamma-L-Glutamylamino)ethyl]phenoxymethyl}furan-2-yl)methanamine. [5-(Aminomethyl)furan-3-yl]methyl diphosphate + gamma-Glutamyltyramine <=> (4-{4-[2-(gamma-L-Glutamylamino)ethyl]phenoxymethyl}furan-2-yl)methanamine + Diphosphate (R11040, EC 2.5.1.131). Catalysed by (4-(4-[2-(gamma-L-glutamylamino)ethyl]phenoxymethyl)furan-2-yl)methanamine synthase: MCA2869.

## Serine biosynthesis, glycerate-3P => serine (module M00020, partly present)
(1) 3-Phospho-D-glycerate => 3-Phosphonooxypyruvate. Reaction R01513. No gene is listed for this step.
(2) 3-Phosphonooxypyruvate => O-Phospho-L-serine. O-Phospho-L-serine + 2-Oxoglutarate <=> 3-Phosphonooxypyruvate + L-Glutamate (R04173, EC 2.6.1.52). Catalysed by phosphoserine aminotransferase: serC (MCA1420).
(3) O-Phospho-L-serine => L-Serine. O-Phospho-L-serine + H2O <=> L-Serine + Orthophosphate (R00582, EC 3.1.3.3). Catalysed by phosphoserine phosphatase: serB (MCA1267).

## Further reactions
  CO2 => Formylmethanofuran. Formylmethanofuran + 2 Oxidized ferredoxin + H2O <=> Methanofuran + 2 Reduced ferredoxin + CO2 + 2 H+ (R03015, EC 1.2.7.12). Catalysed by formylmethanofuran dehydrogenase subunit A: MCA2859, MCA2319; formylmethanofuran dehydrogenase subunit B: MCA2860; formylmethanofuran dehydrogenase subunit C: MCA2857.
  Formylmethanofuran => 5-Formyl-5,6,7,8-tetrahydromethanopterin. Formylmethanofuran + 5,6,7,8-Tetrahydromethanopterin <=> Methanofuran + 5-Formyl-5,6,7,8-tetrahydromethanopterin (R03390, EC 2.3.1.101). Catalysed by formylmethanofuran--tetrahydromethanopterin N-formyltransferase: MCA2858.
  5-Formyl-5,6,7,8-tetrahydromethanopterin <=> 5,10-Methenyltetrahydromethanopterin. 5,10-Methenyltetrahydromethanopterin + H2O <=> 5-Formyl-5,6,7,8-tetrahydromethanopterin + H+ (R03464, EC 3.5.4.27). Catalysed by methenyltetrahydromethanopterin cyclohydrolase: MCA2863.
  Acetate <=> Acetyl phosphate. ATP + Acetate <=> ADP + Acetyl phosphate (R00315, EC 2.7.2.1). Catalysed by acetate kinase: ackA (MCA1589).
  Acetate <=> Acetyl-CoA. ATP + Acetate + CoA <=> AMP + Diphosphate + Acetyl-CoA (R00235, EC 6.2.1.1). Catalysed by acetyl-CoA synthetase: acs (MCA2043).
  (2R)-3-Sulfolactate => 3-Sulfopyruvate. (2R)-3-Sulfolactate + NAD+ <=> 3-Sulfopyruvate + NADH + H+ (R07136, EC 1.1.1.37). Catalysed by malate dehydrogenase: mdh.
  L-Serine => 5,10-Methylenetetrahydromethanopterin. L-Serine + 5,6,7,8-Tetrahydromethanopterin <=> 5,10-Methylenetetrahydromethanopterin + Glycine + H2O (R09099, EC 2.1.2.1). Catalysed by glycine hydroxymethyltransferase: glyA.
  5,10-Methylenetetrahydromethanopterin => 5,10-Methenyltetrahydromethanopterin. 5,10-Methylenetetrahydromethanopterin + NADP+ <=> 5,10-Methenyltetrahydromethanopterin + NADPH (R08059, EC 1.5.1.-). Catalysed by methylenetetrahydrofolate/methylenetetrahydromethanopterin dehydrogenase (NADP+): MCA0508; methylene-tetrahydromethanopterin dehydrogenase: MCA3019, MCA3018.
  2-Phospho-D-glycerate <=> 3-Phospho-D-glycerate (R01518, EC 5.4.2.12). Catalysed by 2,3-bisphosphoglycerate-independent phosphoglycerate mutase: gpmA (MCA0753).
  Formate => CO2. Formate + NAD+ <=> H+ + CO2 + NADH (R00519, EC 1.17.1.9). Catalysed by formate dehydrogenase major subunit: MCA1391, MCA2576, MCA1210; formate dehydrogenase iron-sulfur subunit: MCA1209, MCA1392; formate dehydrogenase subunit delta: MCA1389; formate dehydrogenase subunit gamma: MCA1393, MCA1208; formate dehydrogenase beta subunit: MCA2577.
  Formylmethanofuran => Formate. Formylmethanofuran + H2O <=> Formate + Methanofuran (R08060, EC 1.2.7.12). Catalysed by formylmethanofuran dehydrogenase subunit A: MCA2859, MCA2319; formylmethanofuran dehydrogenase subunit B: MCA2860; formylmethanofuran dehydrogenase subunit C: MCA2857.
  5,6,7,8-Tetrahydromethanopterin + Formaldehyde => 5,10-Methylenetetrahydromethanopterin. 5,6,7,8-Tetrahydromethanopterin + Formaldehyde <=> 5,10-Methylenetetrahydromethanopterin + H2O (R08058, EC 4.2.1.147). Catalysed by 5,6,7,8-tetrahydromethanopterin hydro-lyase: MCA2866, MCA2778.

## Other genes on the map
  MCA0780: MxaJ protein [K16254]
  MCA0781: cytochrome c family protein [K16255]
  MCA0785: MxaA protein [K16256]
  MCA0786: MxaC protein [K16257]
  MCA1528: putative MxaC protein [K16257]
  MCA1529: putative MxaK protein [K16258]
  MCA0787: MxaK protein [K16258]
  MCA0788: MxaL protein [K16259]
  MCA1530: putative MxaL protein [K16259]
  MCA0789: MxaD protein [K16260]

## Modules complete in this genome
  Formaldehyde assimilation, ribulose monophosphate pathway (M00345)
  Methane oxidation, methanotroph, methane => formaldehyde (M00174)
